Organism: Flavobacterium hercynium. Proteins placed by automatic annotation (unreviewed entries).

Sub-pathway: L-leucine from 3-methyl-2-oxobutanoate
Step 2 of 4: 3-isopropylmalate dehydratase (EC 4.2.1.33). Genes: leuC (B0A66_08255, A0A226HF37), B0A66_08250 (A0A226HGF5)
  (2R,3S)-3-isopropylmalate = (2S)-2-isopropylmalate [RHEA:32287]
Step 3 of 4: 3-isopropylmalate dehydrogenase (EC 1.1.1.85). Genes: leuB (B0A66_15550, A0A226H2B7), leuB (B0A66_08240, A0A226HH33)
  (2R,3S)-3-isopropylmalate + NAD(+) = 4-methyl-2-oxopentanoate + CO2 + NADH [RHEA:32271]

Pathway: L-leucine biosynthesis (amino-acid biosynthesis) in Flavobacterium hercynium.
